Receptor: LOC103650987
Organism: Zea mays

Ligands in cell-cell communication lists:
- A0A1D6MDV5: listed by PlantPhoneDB; from orthologs
- B4G126: listed by PlantPhoneDB; from orthologs
- B6UB57: listed by PlantPhoneDB; from orthologs